Glycine, serine and threonine metabolism - Bacillus rossius redtenbacheri
KEGG pathway bror00260
Organism: Bacillus rossius redtenbacheri (Eukaryotes > Animals > Insects > other Insecta)
The steps and any description are KEGG's general ones. This genome's genes are matched to them by orthology.
Class: Metabolism > Amino acid metabolism

## Serine biosynthesis, glycerate-3P => serine (module M00020, complete in this genome)
(1) 3-Phospho-D-glycerate <=> 3-Phosphonooxypyruvate. 3-Phospho-D-glycerate + NAD+ <=> 3-Phosphonooxypyruvate + NADH + H+ (R01513, EC 1.1.1.95). Catalysed by D-3-phosphoglycerate dehydrogenase / 2-oxoglutarate reductase: 134542475.
(2) 3-Phosphonooxypyruvate <=> O-Phospho-L-serine. O-Phospho-L-serine + 2-Oxoglutarate <=> 3-Phosphonooxypyruvate + L-Glutamate (R04173, EC 2.6.1.52). Catalysed by phosphoserine aminotransferase: 134527780.
(3) O-Phospho-L-serine => L-Serine. O-Phospho-L-serine + H2O <=> L-Serine + Orthophosphate (R00582, EC 3.1.3.3). Catalysed by phosphoserine phosphatase: aay (134530892).

## Glycine cleavage system (module M00621, complete in this genome)
(1) Glycine + Lipoylprotein <=> [Protein]-S8-aminomethyldihydrolipoyllysine + CO2 (R03425, EC 1.4.4.2). Catalysed by glycine cleavage system P protein (glycine dehydrogenase): 134528051.
(2) [Protein]-S8-aminomethyldihydrolipoyllysine + Tetrahydrofolate <=> Dihydrolipoylprotein + 5,10-Methylenetetrahydrofolate + Ammonia (R04125, EC 2.1.2.10). Catalysed by glycine cleavage system T protein (aminomethyltransferase): 134527694.
(3) Dihydrolipoylprotein => Lipoylprotein. Dihydrolipoylprotein + NAD+ <=> Lipoylprotein + NADH + H+ (R03815, EC 1.8.1.4). Catalysed by dihydrolipoyl dehydrogenase: 134533851.
(4) From the substrate of step 2: Glycine + Tetrahydrofolate => Ammonia + 5,10-Methylenetetrahydrofolate. Glycine + Tetrahydrofolate + NAD+ <=> 5,10-Methylenetetrahydrofolate + Ammonia + CO2 + NADH + H+ (R01221, EC 1.4.1.27). Catalysed by glycine cleavage system P protein (glycine dehydrogenase): 134528051; dihydrolipoyl dehydrogenase: 134533851; glycine cleavage system T protein (aminomethyltransferase): 134527694; glycine cleavage system H protein: ppl (134541310).

## Cysteine biosynthesis, homocysteine + serine => cysteine (module M00338, complete in this genome)
(1) L-Serine + L-Homocysteine => L-Cystathionine. L-Serine + L-Homocysteine <=> L-Cystathionine + H2O (R01290, EC 4.2.1.22). Catalysed by cystathionine beta-synthase: 134535998.
(2) L-Cystathionine <=> L-Cysteine. L-Cystathionine + H2O <=> L-Cysteine + Ammonia + 2-Oxobutanoate (R01001, EC 4.4.1.1). Catalysed by cystathionine gamma-lyase: Cth (134527880).

## Further reactions
- Glycine <=> L-Serine. 5,10-Methylenetetrahydrofolate + Glycine + H2O <=> Tetrahydrofolate + L-Serine (R00945, EC 2.1.2.1). Catalysed by glycine hydroxymethyltransferase: Shmt (134535427).
- L-Serine => Pyruvate. L-Serine <=> Pyruvate + Ammonia (R00220, EC 4.3.1.19). Catalysed by threonine dehydratase: 134529244, 134534457, 134535566.
- Sarcosine => Glycine. Sarcosine + Tetrahydrofolate + Electron-transferring flavoprotein <=> Glycine + 5,10-Methylenetetrahydrofolate + Reduced electron-transferring flavoprotein (R00611, EC 1.5.8.3). Catalysed by sarcosine dehydrogenase: Sardh (134536721).
- Betaine aldehyde => Betaine. Betaine aldehyde + NAD+ + H2O <=> Betaine + NADH + 2 H+ (R02565, EC 1.2.1.8). Catalysed by aldehyde dehydrogenase family 7 member A1: Aldh7A1 (134530183).
- Betaine aldehyde => Betaine. Betaine aldehyde + NADP+ + H2O <=> Betaine + NADPH + 2 H+ (R02566, EC 1.2.1.8). Catalysed by aldehyde dehydrogenase family 7 member A1: Aldh7A1.
- L-Threonine <=> Glycine. L-Threonine <=> Glycine + Acetaldehyde (R00751, EC 4.1.2.48). Catalysed by threonine aldolase: 134537610.
- Glycine => Glyoxylate. Glycine + H2O + Oxygen <=> Glyoxylate + Ammonia + Hydrogen peroxide (R00366, EC 1.4.3.3). Catalysed by D-amino-acid oxidase: Daao2 (134535755).
- Glycine <=> Sarcosine. S-Adenosyl-L-methionine + Glycine <=> S-Adenosyl-L-homocysteine + Sarcosine (R00367, EC 2.1.1.20). Catalysed by glycine N-methyltransferase: 134534343.
- Glycine <=> L-2-Amino-3-oxobutanoic acid. Acetyl-CoA + Glycine <=> CoA + L-2-Amino-3-oxobutanoic acid (R00371, EC 2.3.1.29). Catalysed by glycine C-acetyltransferase: Gcat (134541881).
- Aminoacetone => Methylglyoxal. Aminoacetone + H2O + Oxygen <=> Methylglyoxal + Ammonia + Hydrogen peroxide (R02529, EC 1.4.3.4). Catalysed by monoamine oxidase: 134537441.
- Glycine <=> Glyoxylate. Glycine + 2-Oxoglutarate <=> Glyoxylate + L-Glutamate (R00372, EC 2.6.1.44). Catalysed by alanine-glyoxylate transaminase / (R)-3-amino-2-methylpropionate-pyruvate transaminase: 134537734; alanine-glyoxylate transaminase / serine-glyoxylate transaminase / serine-pyruvate transaminase: Agxt (134537092).
- Glycine => 5-Aminolevulinate. Succinyl-CoA + Glycine <=> 5-Aminolevulinate + CoA + CO2 (R00830, EC 2.3.1.37). Catalysed by 5-aminolevulinate synthase: Alas (134532777).
- Glycine <=> L-Allothreonine. L-Allothreonine <=> Glycine + Acetaldehyde (R06171, EC 4.1.2.48). Catalysed by threonine aldolase: 134537610.
- L-Threonine => 2-Oxobutanoate. L-Threonine <=> 2-Oxobutanoate + Ammonia (R00996, EC 4.3.1.19). Catalysed by threonine dehydratase: 134529244, 134534457, 134535566.
- L-Threonine => L-2-Amino-3-oxobutanoic acid. L-Threonine + NAD+ <=> L-2-Amino-3-oxobutanoic acid + NADH + H+ (R01465, EC 1.1.1.103). Catalysed by threonine 3-dehydrogenase: Tdh (134535563).
- L-Serine <=> Hydroxypyruvate. L-Serine + Pyruvate <=> Hydroxypyruvate + L-Alanine (R00585, EC 2.6.1.51). Catalysed by alanine-glyoxylate transaminase / serine-glyoxylate transaminase / serine-pyruvate transaminase: Agxt.
- L-Serine <=> Glycine. L-Serine + Glyoxylate <=> Hydroxypyruvate + Glycine (R00588, EC 2.6.1.45). Catalysed by alanine-glyoxylate transaminase / serine-glyoxylate transaminase / serine-pyruvate transaminase: Agxt.
- D-Serine <=> Pyruvate. D-Serine <=> Pyruvate + Ammonia (R00221, EC 4.3.1.18). Catalysed by D-serine ammonia-lyase: 134531796.
- L-Serine => L-Cysteine. L-Serine + Hydrogen sulfide <=> L-Cysteine + H2O (R00891, EC 4.2.1.22). Catalysed by cystathionine beta-synthase: 134535998.
- D-Glycerate <=> Hydroxypyruvate. D-Glycerate + NAD+ <=> Hydroxypyruvate + NADH + H+ (R01388, EC 1.1.1.81). Catalysed by glyoxylate/hydroxypyruvate reductase: 134542687.
- D-Glycerate <=> Hydroxypyruvate. D-Glycerate + NADP+ <=> Hydroxypyruvate + NADPH + H+ (R01392, EC 1.1.1.79, 1.1.1.81). Catalysed by glyoxylate/hydroxypyruvate reductase: 134542687.
- D-Glycerate => 2-Phospho-D-glycerate. D-Glycerate + ATP <=> 2-Phospho-D-glycerate + ADP (R08572, EC 2.7.1.165). Catalysed by glycerate 2-kinase: 134541990.
- 2-Phospho-D-glycerate <=> 3-Phospho-D-glycerate (R01518, EC 5.4.2.11). Catalysed by 2,3-bisphosphoglycerate-dependent phosphoglycerate mutase: 134534467, 134534468, 134542269.

## Modules complete in this genome
- Serine biosynthesis, glycerate-3P => serine (M00020)
- Cysteine biosynthesis, homocysteine + serine => cysteine (M00338)
- Glycine cleavage system (M00621)
